A KEGG organism pathway
Organism: Monomorium pharaonis (pharaoh ant) (Eukaryotes > Animals > Insects > Hymenoptera)
The steps and any description are KEGG's general ones. This genome's genes are matched to them by orthology.

[Interactions and regulation (reference wiring, genes placed by orthology)]
* por activates Wnt6 group (Wnt6, Wnt2, Wnt10, wg, 105840148 [WNT4], 105833071 [WNT5], 105836222 [WNT11]).
* Wnt6 group activates fz2 group (fz2, fz, 105834687 [FZD4], 105830990 [FZD9_10]) and arr.
* arr binds fz2 group.
* fz2 group acts indirectly on dsh.
* dsh inhibits 105830340 [GSK3B].
* dsh binds CkIIalpha/CkIIbeta.
* 105830340 [GSK3B] inhibits 105835473 [CTNNB1] by phosphorylation.
* 105835473 [CTNNB1] activates 105837174 [TCF7L2].
* 105837174 [TCF7L2] induces expression of Jra and CycD.
* Notum inhibits Wnt6 group.
* Pka-C1/105830981 [PKA] binds Psn.
* Pka-C1/105830981 [PKA] inhibits 105830340 [GSK3B].
* Pka-C1/105830981 [PKA] phosphorylates 105835473 [CTNNB1].
* Psn activates 105835473 [CTNNB1].
* 105830458 [CSNK1A] binds Axn and 105835473 [CTNNB1].
* Axn binds 105835276 [CSNK1E], dsh, 105830340 [GSK3B], 105840120 [APC] and 105835473 [CTNNB1].
* 105840120 [APC] binds 105835473 [CTNNB1] and dsh.
* 105838917 [MAP3K7] phosphorylates nmo.
* nmo inhibits 105837174 [TCF7L2] by phosphorylation.
* Sirt1 inhibits 105835473 [CTNNB1].
* pont binds 105837174 [TCF7L2] and 105835473 [CTNNB1].
* Med activates 105837174 [TCF7L2].
* 105828834 [EP300] binds 105837174 [TCF7L2].
* shf inhibits Wnt6 group.
* 105839071 [BAMBI] activates arr and fz2 group by binding.
* 105839071 [BAMBI] activates dsh.
* 105834966 [APCDD1] inhibits Wnt6 group and arr.
* nkd activates dsh.
* nkd inhibits dsh.
* dsh acts indirectly on Mtl/Rac1/105839779 [RAC1].
* dsh binds Vang and 105831232 [PRICKLE].
* 105831232 [PRICKLE] binds Vang.
* Mtl/Rac1/105839779 [RAC1] activates bsk.
* 105840120 [APC] binds SkpA.
* SkpA binds 105836879 [TBL1].
* 105836879 [TBL1] binds 105840120 [APC].
* 105836879 [TBL1] ubiquitinates 105835473 [CTNNB1].
* 105832223 [SIAH1] binds 105830418 [CACYBP] and 105835473 [CTNNB1].
* 105830418 [CACYBP] binds SkpA.
* slmb ubiquitinates 105835473 [CTNNB1].
* slmb binds SkpA.
* SkpA binds Cul1.
* Cul1 binds Roc1a.
* CtBP inhibits 105837174 [TCF7L2].
* gro/105835711 [GRO]/105836601 [GRO] inhibits 105837174 [TCF7L2].
* p120ctn inhibits 105837174 [TCF7L2].
* Rho1 acts indirectly on bsk.
* Rho1 dissociates from DAAM.
* DAAM binds dsh.
* 105836222 [WNT11] activates fz2 group.
* fz2 group binds dlp, Ror and dnt/105836559 [RYK].
* 105833071 [WNT5] activates fz2 group.
* fz2 group acts indirectly on Plc21C/105830935 [PLCB]/105840064 [PLCB].
* Plc21C/105830935 [PLCB]/105840064 [PLCB] is linked to CaMKII, 105832504 [PPP3C]/105835317 [PPP3R] and Pkc53E via Calcium cation.

[Genes]
* por (105838828): protein-serine O-palmitoleoyltransferase porcupine [K00181; EC 2.3.1.250]
* wg (105830159): protein Wnt-1 isoform X1 [K03209]
* 105840148: protein Wnt-1 [K00408]
* 105833071: protein Wnt-5b [K00444]
* Wnt6 (105838834): protein Wnt-6 [K00445]
* Wnt2 (105833587): protein Wnt-7b isoform X1 [K00572]
* Wnt10 (105838833): protein Wnt-10a [K01357]
* 105836222: protein Wnt-11b-1 [K01384]
* Notum (105836681): palmitoleoyl-protein carboxylesterase NOTUM isoform X1 [K19882; EC 3.1.1.98]
* shf (105828707): protein shifted isoform X5 [K01691]
* dally (105835435): division abnormally delayed protein [K02306]
* rk (105831982): LOW QUALITY PROTEIN: lutropin-choriogonadotropic hormone receptor [K08399]
* fz (105833615): frizzled-7-B [K02432]
* 105834687: frizzled-4 [K02354]
* fz2 (105839724): frizzled-2 [K02375]
* 105830990: frizzled-9 [K02842]
* arr (105839397): low-density lipoprotein receptor-related protein 6 [K03068]
* 105839071: BMP and activin membrane-bound inhibitor homolog [K10162]
* 105834966: protein APCDD1 isoform X1 [K25812]
* 105835276: casein kinase I isoform X1 [K08960; EC 2.7.11.1]
* dsh (105836971): segment polarity protein dishevelled homolog DVL-3 isoform X2 [K02353]
* CkIIalpha (105839240): casein kinase II subunit alpha isoform X1 [K03097; EC 2.7.11.1]
* CkIIbeta (105830821): casein kinase II subunit beta isoform X1 [K03115]
* nkd (105839641): protein kinase 4 [K03213]
* 105830340: glycogen synthase kinase-3 beta isoform X1 [K03083; EC 2.7.11.26]
* 105835473: armadillo segment polarity protein isoform X1 [K02105]
* Axn (105833647): axin-1 isoform X1 [K02157]
* 105840120: uncharacterized protein LOC105840120 isoform X1 [K02085]
* 105830458: casein kinase I isoform X1 [K08957; EC 2.7.11.1]
* 105837174: uncharacterized protein LOC105837174 isoform X3 [K04491]
* Cby (105829222): protein chibby homolog 1 [K23402]
* 105832808: colorectal mutant cancer protein [K26734]
* Sirt1 (105839964): NAD-dependent protein deacetylase sirtuin-1 [K11411; EC 2.3.1.286]
* CtBP (105835119): C-terminal-binding protein isoform X7 [K04496; EC 1.1.1.428]
* gro (105829989): protein groucho isoform X1 [K04497]
* 105835711: protein groucho [K04497]
* 105836601: protein groucho isoform X1 [K04497]
* p120ctn (105837942): catenin delta-2 isoform X5 [K23491]
* 105828834: histone lysine acetyltransferase CREBBP isoform X2 [K04498; EC 2.3.1.48]
* pont (105830267): ruvB-like 1 [K04499; EC 5.6.2.4]
* Med (105831004): mothers against decapentaplegic homolog 4 isoform X1 [K04501]
* Smox (105829212): mothers against decapentaplegic homolog 3 isoform X1 [K23605]
* 105838917: mitogen-activated protein kinase kinase kinase 7 [K04427; EC 2.7.11.25]
* nmo (105835168): serine/threonine-protein kinase NLK isoform X1 [K04468; EC 2.7.11.24]
* Jra (105830524): transcription factor AP-1 [K04448]
* CycD (105830325): G1/S-specific cyclin-D2 [K10151]
* Psn (105836870): presenilin homolog [K04505; EC 3.4.23.-]
* 105830981: cAMP-dependent protein kinase catalytic subunit beta [K04345; EC 2.7.11.11]
* Pka-C1 (105835161): cAMP-dependent protein kinase catalytic subunit 1 [K04345; EC 2.7.11.11]
* 105832223: E3 ubiquitin-protein ligase SIAH1 [K04506; EC 2.3.2.27]
* 105830418: calcyclin-binding protein [K04507]
* SkpA (105833585): S-phase kinase-associated protein 1 [K03094]
* 105836879: F-box-like/WD repeat-containing protein TBL1XR1 isoform X1 [K04508]
* slmb (105835128): beta-TrCP [K03362]
* Cul1 (105832989): cullin-1 [K03347]
* Roc1a (105839647): RING-box protein 1A [K03868; EC 2.3.2.32]
* stan (105829367): protocadherin-like wing polarity protein stan [K04600]
* Vang (105834359): vang-like protein 1 [K04510]
* 105831232: protein prickle isoform X1 [K04511]
* dgo (105837032): ankyrin repeat domain-containing protein 6 [K21435]
* DAAM (105832136): disheveled-associated activator of morphogenesis 1 isoform X1 [K04512]
* Rho1 (105828603): ras-like GTP-binding protein Rho1 isoform X1 [K04513]
* Mtl (105833813): ras-related C3 botulinum toxin substrate 1 [K04392]
* 105839779: ras-like GTP-binding protein RhoL isoform X1 [K04392]
* Rac1 (105840874): ras-related protein Rac1 isoform X1 [K04392]
* bsk (105837888): stress-activated protein kinase JNK isoform X2 [K04440; EC 2.7.11.24]
* dlp (105834002): glypican-6 [K08110]
* Ror (105828142): tyrosine-protein kinase transmembrane receptor Ror isoform X1 [K05122; EC 2.7.10.1]
* 105836559: tyrosine-protein kinase RYK [K05128; EC 2.7.10.1]
* dnt (105836566): tyrosine-protein kinase Dnt [K05128; EC 2.7.10.1]
* Plc21C (105828203): 1-phosphatidylinositol 4,5-bisphosphate phosphodiesterase classes I and II isoform X1 [K05858; EC 3.1.4.11]
* 105830935: 1-phosphatidylinositol 4,5-bisphosphate phosphodiesterase isoform X2 [K05858; EC 3.1.4.11]
* 105840064: 1-phosphatidylinositol 4,5-bisphosphate phosphodiesterase isoform X4 [K05858; EC 3.1.4.11]
* CaMKII (105833893): calcium/calmodulin-dependent protein kinase type II alpha chain isoform X1 [K04515; EC 2.7.11.17]
* 105832504: serine/threonine-protein phosphatase 2B catalytic subunit 2 isoform X1 [K04348; EC 3.1.3.16]
* 105835317: calcineurin subunit B type 2 [K06268]
* Pkc53E (105833362): protein kinase C, brain isozyme isoform X1 [K02677; EC 2.7.11.13]

The pathway described above: Wnt signaling pathway - Monomorium pharaonis (pharaoh ant)
KEGG pathway mpha04310
Class: Environmental Information Processing > Signal transduction
